Pathway: Teichoic acid biosynthesis - Paraburkholderia hospita
KEGG pathway phs00552
Organism: Paraburkholderia hospita (Prokaryotes > Bacteria > Betaproteobacteria > Paraburkholderia)
Genes are placed on KEGG's reference pathway by orthology. The organism may not use every step.
Class: Metabolism > Glycan biosynthesis and metabolism

Teichoic acids (TAs) are a class of cell surface glycopolymers found in the cell wall of Gram-positive bacteria. They are anionic polymers consisting of glycerol phosphate (GroP) or ribitol phosphate (RboP) repeat units linked by phosphodiester bonds. There are two types of teichoic acids: wall teichoic acid (WTA), which is attached to peptidoglycan by a disaccharide linkage unit, and lipoteichoic acid (LTA), which is attached to the plasma membrane by the Glc-DAG anchor. The repat units of both WTA and LTA may further be modified by glycosyl residues and/or D-alanine esters, generating structural variations.

## Reactions
- di-trans,poly-cis-Undecaprenyl diphosphate => di-trans,poly-cis-Undecaprenyl phosphate. di-trans,poly-cis-Undecaprenyl diphosphate + H2O <=> di-trans,poly-cis-Undecaprenyl phosphate + Orthophosphate (R05627, EC 3.6.1.27). Catalysed by undecaprenyl-diphosphatase: C2L64_04990, C2L64_03365; undecaprenyl-diphosphatase: C2L64_33280.
